Peptidoglycan biosynthesis in Trinickia violacea

Class: Cell wall biogenesis. Proteins placed by automatic annotation (unreviewed entries).

Member: D-alanine--D-alanine ligase (EC 6.3.2.4). Genes: ddl (FAZ95_19295, A0A4P8IRW4)
  2 D-alanine + ATP = D-alanyl-D-alanine + ADP + phosphate + H(+) [RHEA:11224]
Member: UDP-N-acetylmuramate dehydrogenase (EC 1.3.1.98). Genes: murB (FAZ95_03980, A0A4P8IKP8)
  UDP-N-acetyl-alpha-D-muramate + NADP(+) = UDP-N-acetyl-3-O-(1-carboxyvinyl)-alpha-D-glucosamine + NADPH + H(+) [RHEA:12248]
Member: glutamate racemase (EC 5.1.1.3). Genes: murI (FAZ95_06325, A0A4P8IM21)
  L-glutamate = D-glutamate [RHEA:12813]
Member: UDP-N-acetylmuramoyl-L-alanine--D-glutamate ligase (EC 6.3.2.9). Genes: murD (FAZ95_19315, A0A4P8IVH6)
  UDP-N-acetyl-alpha-D-muramoyl-L-alanine + D-glutamate + ATP = UDP-N-acetyl-alpha-D-muramoyl-L-alanyl-D-glutamate + ADP + phosphate + H(+) [RHEA:16429]
Member: UDP-N-acetylglucosamine 1-carboxyvinyltransferase (EC 2.5.1.7). Genes: murA (FAZ95_19810, A0A4P8IQ41)
  phosphoenolpyruvate + UDP-N-acetyl-alpha-D-glucosamine = UDP-N-acetyl-3-O-(1-carboxyvinyl)-alpha-D-glucosamine + phosphate [RHEA:18681]
Member: UDP-N-acetylmuramate--L-alanine ligase (EC 6.3.2.8). Genes: murC (FAZ95_19300, A0A4P8ISQ2)
  UDP-N-acetyl-alpha-D-muramate + L-alanine + ATP = UDP-N-acetyl-alpha-D-muramoyl-L-alanine + ADP + phosphate + H(+) [RHEA:23372]
Member: UDP-N-acetylmuramoyl-L-alanyl-D-glutamate--2,6-diaminopimelate ligase (EC 6.3.2.13). Genes: murE (FAZ95_19330, A0A4P8IQ79)
  UDP-N-acetyl-alpha-D-muramoyl-L-alanyl-D-glutamate + meso-2,6-diaminopimelate + ATP = UDP-N-acetyl-alpha-D-muramoyl-L-alanyl-gamma-D-glutamyl-meso-2,6-diaminopimelate + ADP + phosphate + H(+) [RHEA:23676]
Member: peptidoglycan glycosyltransferase (EC 2.4.99.28). Genes: FAZ95_01490 (A0A4P8IJW6), pbpC (FAZ95_09820, A0A4P8IM99), FAZ95_11425 (A0A4P8INW1), mtgA (FAZ95_19020, A0A4P8IRR8), rodA (FAZ95_21270, A0A4P8IUF2), FAZ95_19990 (A0A4P8IVS1), ftsW (FAZ95_19310, A0A4P8IYW5), FAZ95_31625 (A0A4V1EIU0)
  [GlcNAc-(1->4)-Mur2Ac(oyl-L-Ala-gamma-D-Glu-L-Lys-D-Ala-D-Ala)](n)-di-trans,octa-cis-undecaprenyl diphosphate + beta-D-GlcNAc-(1->4)-Mur2Ac(oyl-L-Ala-gamma-D-Glu-L-Lys-D-Ala-D-Ala)-di-trans,octa-cis-undecaprenyl diphosphate = [GlcNAc-(1->4)-Mur2Ac(oyl-L-Ala-gamma-D-Glu-L-Lys-D-Ala-D-Ala)](n+1)-di-trans,octa-cis-undecaprenyl diphosphate + di-trans,octa-cis-undecaprenyl diphosphate + H(+) [RHEA:23708]
Member: UDP-N-acetylmuramoyl-tripeptide--D-alanyl-D-alanine ligase (EC 6.3.2.10). Genes: murF (FAZ95_19325, A0A4P8ISB2)
  D-alanyl-D-alanine + UDP-N-acetyl-alpha-D-muramoyl-L-alanyl-gamma-D-glutamyl-meso-2,6-diaminopimelate + ATP = UDP-N-acetyl-alpha-D-muramoyl-L-alanyl-gamma-D-glutamyl-meso-2,6-diaminopimeloyl-D-alanyl-D-alanine + ADP + phosphate + H(+) [RHEA:28374]
Member: phospho-N-acetylmuramoyl-pentapeptide-transferase (EC 2.7.8.13). Genes: mraY (FAZ95_19320, A0A4V1EHQ7)
  UDP-N-acetyl-alpha-D-muramoyl-L-alanyl-gamma-D-glutamyl-meso-2,6-diaminopimeloyl-D-alanyl-D-alanine + di-trans,octa-cis-undecaprenyl phosphate = di-trans,octa-cis-undecaprenyl diphospho-N-acetyl-alpha-D-muramoyl-L-alanyl-D-glutamyl-meso-2,6-diaminopimeloyl-D-alanyl-D-alanine + UMP [RHEA:28386]
Member: undecaprenyldiphospho-muramoylpentapeptide beta-N-acetylglucosaminyltransferase (EC 2.4.1.227). Genes: murG (FAZ95_19305, A0A4P8IPW3)
  di-trans,octa-cis-undecaprenyl diphospho-N-acetyl-alpha-D-muramoyl-L-alanyl-D-glutamyl-meso-2,6-diaminopimeloyl-D-alanyl-D-alanine + UDP-N-acetyl-alpha-D-glucosamine = di-trans,octa-cis-undecaprenyl diphospho-[N-acetyl-alpha-D-glucosaminyl-(1->4)]-N-acetyl-alpha-D-muramoyl-L-alanyl-D-glutamyl-meso-2,6-diaminopimeloyl-D-alanyl-D-alanine + UDP + H(+) [RHEA:31227]
Other members. Genes: FAZ95_02000 (A0A4P8IKI5), FAZ95_05425 (A0A4P8ILC1), murJ (FAZ95_04000, A0A4P8ILL7), ftsI (FAZ95_19335, A0A4P8IUQ0), mrdA (FAZ95_21265, A0A4P8IWA9), ftsI (FAZ95_27575, A0A4P8IWR2)
